L-proline degradation into L-glutamate in Bordetella genomosp. 9

Class: Amino-acid degradation. Proteins placed by automatic annotation (unreviewed entries).

Sub-pathway: L-glutamate from L-proline
Step 2 of 2: L-glutamate gamma-semialdehyde dehydrogenase (EC 1.2.1.88); proline dehydrogenase (EC 1.5.5.2). Genes: putA (CAL13_08495, A0A1W6Z068), putA (CAL26_17055, A0A261R4S4)
  L-glutamate 5-semialdehyde + NAD(+) + H2O = L-glutamate + NADH + 2 H(+) [RHEA:30235]
  L-proline + a quinone = (S)-1-pyrroline-5-carboxylate + a quinol + H(+) [RHEA:23784]
